Organism: Longicatena caecimuris. Proteins placed by automatic annotation (unreviewed entries).

Sub-pathway: CDP-diacylglycerol from sn-glycerol 3-phosphate
Step 3 of 3: phosphatidate cytidylyltransferase (EC 2.7.7.41). Genes: EDD61_101257 (A0A4V2VLE6)
  a 1,2-diacyl-sn-glycero-3-phosphate + CTP + H(+) = a CDP-1,2-diacyl-sn-glycerol + diphosphate [RHEA:16229]

Pathway: CDP-diacylglycerol biosynthesis (phospholipid metabolism) in Longicatena caecimuris.
